Organism: Cardamine hirsuta
Source: MapMan bin assignment (PLAZA 5.0)

Biosynthesis (7):
CARHR202170 CARHR082320 CARHR192570 CARHR286850 CARHR209470 CARHR153630 CARHR188150

MapMan bin: Cell wall organisation > pectin > xylogalacturonan
Identifier: 21.3.4
Parent bin: Cell wall organisation > pectin
Child terms with annotated genes: Cell wall organisation > pectin > xylogalacturonan > biosynthesis (7)
